Organism: Piedraia hortae CBS 480.64. Proteins placed by automatic annotation (unreviewed entries).

Sub-pathway: (S)-tetrahydrodipicolinate from L-aspartate
Step 2 of 4: aspartate-semialdehyde dehydrogenase (EC 1.2.1.11). Genes: K470DRAFT_276108 (A0A6A7C2F1)
  L-aspartate 4-semialdehyde + phosphate + NADP(+) = 4-phospho-L-aspartate + NADPH + H(+) [RHEA:24284]

Pathway: L-lysine biosynthesis via DAP pathway (amino-acid biosynthesis) in Piedraia hortae CBS 480.64.
